EMBL GEMs Legionella tucsonensis ATCC 49180: Pyruvate metabolism
Organism: Legionella tucsonensis ATCC 49180
8 reactions and 8 genes.
The model file names no subsystems; reactions are grouped by the subsystem or pathway that their identifiers have in BiGG, VMH, KEGG or MetaCyc, so a group may be only a fragment of its pathway.

reaction | equation | compartment | EC | gene rule | PMID
Acetate kinase | Acetate + ATP ⇌ Acetyl phosphate + ADP | cytosol | 2.7.2.15 | WP_058522039.1 | -
Phosphotransacetylase | Acetyl-CoA + Phosphate ⇌ Acetyl phosphate + CoA | cytosol | 2.3.1.8 | WP_058520831.1 | -
Acetyl-CoA synthetase | Acetate + ATP + CoA → Acetyl-CoA + AMP + Diphosphate | cytosol | 6.2.1.1 | WP_058519687.1 or WP_058520673.1 | -
D-Lactaldehyde NAD+ oxidoreductase (glutathione-formylating) | Reduced glutathione + D-Lactaldehyde + NAD+ ⇌ H+ + (R)-S-Lactoylglutathione + NADH | cytosol | - | WP_058521162.1 | -
D-lactate dehydrogenase | D-Lactate + NAD+ ⇌ H+ + NADH + Pyruvate | cytosol | 1.1.1.28 | - | -
Oxaloacetate decarboxylase | H+ + Oxaloacetate → CO2 + Pyruvate | cytosol | 4.1.1.3 | WP_058521454.1 | -
Alcohol dehydrogenase  reverse rxn  acetaldehyde   ethanol | Acetaldehyde + H+ + NADH → Ethanol + NAD+ | cytosol | 1.1.1.71 | WP_058520644.1 or WP_058521622.1 | -
Alcohol dehydrogenase (ethanol) | Ethanol + NAD+ ⇌ Acetaldehyde + H+ + NADH | cytosol | 1.1.1.71 | WP_058520644.1 or WP_058521162.1 or WP_058521622.1 | -